A KEGG organism pathway
Organism: Lacunisphaera limnophila (Prokaryotes > Bacteria > Verrucomicrobiota > Lacunisphaera)
The steps and any description are KEGG's general ones. This genome's genes are matched to them by orthology.

Reaction sequence 1
1. Phosphatidate => CDP-diacylglycerol. CTP + Phosphatidate <=> Diphosphate + CDP-diacylglycerol (R01799, EC 2.7.7.41). Catalysed by phosphatidate cytidylyltransferase: cdsA (Verru16b_03581).
2. CDP-diacylglycerol => Phosphatidylserine. CDP-diacylglycerol + L-Serine <=> CMP + Phosphatidylserine (R01800, EC 2.7.8.8). Catalysed by CDP-diacylglycerol---serine O-phosphatidyltransferase: Verru16b_01150.
3. Phosphatidylserine => Phosphatidylethanolamine. Phosphatidylserine <=> Phosphatidylethanolamine + CO2 (R02055, EC 4.1.1.65). Catalysed by phosphatidylserine decarboxylase: psd (Verru16b_01851).

Further reactions
- 1,2-Diacyl-sn-glycerol => Phosphatidate. ATP + 1,2-Diacyl-sn-glycerol <=> ADP + Phosphatidate (R02240, EC 2.7.1.107). Catalysed by diacylglycerol kinase (ATP): dgkA (Verru16b_00575); diacylglycerol kinase (ATP): dagK (Verru16b_02316).
- 1,2-Diacyl-sn-glycerol => Diacylglycerylhomoserine. 1,2-Diacyl-sn-glycerol + S-Adenosyl-L-methionine <=> Diacylglycerylhomoserine + 5'-Methylthioadenosine (R09072). Catalysed by S-adenosylmethionine-diacylglycerol 3-amino-3-carboxypropyl transferase: Verru16b_00316.
- Diacylglycerylhomoserine => Diacylglyceryl-N,N,N-trimethylhomoserine. Diacylglycerylhomoserine + 3 S-Adenosyl-L-methionine <=> Diacylglyceryl-N,N,N-trimethylhomoserine + 3 S-Adenosyl-L-homocysteine (R09073). Catalysed by S-adenosylmethionine-diacylgycerolhomoserine-N-methlytransferase: Verru16b_00315.
- sn-Glycero-3-phosphocholine => sn-Glycerol 3-phosphate + Choline. sn-Glycero-3-phosphocholine + H2O <=> Choline + sn-Glycerol 3-phosphate (R01030, EC 3.1.4.46). Catalysed by glycerophosphoryl diester phosphodiesterase: ugpQ (Verru16b_01066).
- sn-Glycerol 3-phosphate <=> Glycerone phosphate. sn-Glycerol 3-phosphate + NAD+ <=> Glycerone phosphate + NADH + H+ (R00842, EC 1.1.1.94). Catalysed by glycerol-3-phosphate dehydrogenase (NAD(P)+): gpsA (Verru16b_00805).
- 1-Acyl-sn-glycerol 3-phosphate => Phosphatidate. Phosphatidate + CoA <=> 1-Acyl-sn-glycerol 3-phosphate + Acyl-CoA (R02241, EC 2.3.1.51). Catalysed by 1-acyl-sn-glycerol-3-phosphate acyltransferase: plsC (Verru16b_02415).
- Glycerone phosphate => sn-Glycerol 1-phosphate. sn-Glycerol 1-phosphate + NAD+ <=> Glycerone phosphate + NADH + H+ (R05679, EC 1.1.1.261). Catalysed by glycerol-1-phosphate dehydrogenase [NAD(P)+]: Verru16b_03218.
- Glycerone phosphate => sn-Glycerol 1-phosphate. sn-Glycerol 1-phosphate + NADP+ <=> Glycerone phosphate + NADPH + H+ (R05680, EC 1.1.1.261). Catalysed by glycerol-1-phosphate dehydrogenase [NAD(P)+]: Verru16b_03218.
- sn-Glycerol 3-phosphate <=> Glycerone phosphate. sn-Glycerol 3-phosphate + NADP+ <=> Glycerone phosphate + NADPH + H+ (R00844, EC 1.1.1.94). Catalysed by glycerol-3-phosphate dehydrogenase (NAD(P)+): gpsA.
- sn-Glycerol 3-phosphate => 1-Acyl-sn-glycerol 3-phosphate. Acyl phosphate + sn-Glycerol 3-phosphate <=> 1-Acyl-sn-glycerol 3-phosphate + Orthophosphate (R12241, EC 2.3.1.275). Catalysed by acyl phosphate:glycerol-3-phosphate acyltransferase: plsY (Verru16b_02768).
- sn-Glycero-3-phosphoethanolamine => Ethanolamine + sn-Glycerol 3-phosphate. sn-Glycero-3-phosphoethanolamine + H2O <=> Ethanolamine + sn-Glycerol 3-phosphate (R01470, EC 3.1.4.46). Catalysed by glycerophosphoryl diester phosphodiesterase: ugpQ.
- 2-Acyl-sn-glycero-3-phosphoethanolamine => Phosphatidylethanolamine. Acyl-[acyl-carrier protein] + 2-Acyl-sn-glycero-3-phosphoethanolamine <=> Acyl-carrier protein + Phosphatidylethanolamine (R04864, EC 2.3.1.40). Catalysed by acyl-[acyl-carrier-protein]-phospholipid O-acyltransferase / long-chain-fatty-acid--[acyl-carrier-protein] ligase: aas (Verru16b_03314).
- Phosphatidylglycerophosphate => Phosphatidylglycerol. Phosphatidylglycerophosphate + H2O <=> Phosphatidylglycerol + Orthophosphate (R02029, EC 3.1.3.27). Catalysed by phosphatidylglycerophosphatase A: pgpA (Verru16b_02572).
- CDP-diacylglycerol + Phosphatidylglycerol => Cardiolipin. Phosphatidylglycerol + CDP-diacylglycerol <=> Cardiolipin + CMP (R02030, EC 2.7.8.41). Catalysed by cardiolipin synthase (CMP-forming): pgsA (Verru16b_02571).
- Phosphatidylglycerol => Cardiolipin. 2 Phosphatidylglycerol <=> Cardiolipin + Glycerol (R07390, EC 2.7.8.-). Catalysed by cardiolipin synthase A/B: clsA (Verru16b_02772).
- Phosphatidylglycerol => Cardiolipin. Phosphatidylglycerol + Phosphatidylethanolamine <=> Cardiolipin + Ethanolamine (R11062, EC 2.7.8.-). Catalysed by cardiolipin synthase C: ybhO (Verru16b_03576).

The pathway described above: Glycerophospholipid metabolism - Lacunisphaera limnophila
KEGG pathway obg00564
Class: Metabolism > Lipid metabolism

Modules complete in this genome
- Phosphatidylethanolamine (PE) biosynthesis, PA => PS => PE (M00093)
